EMBL GEMs Nocardia pneumoniae NBRC 100136: Fatty Acid Degradation
Organism: Nocardia pneumoniae NBRC 100136
3 reactions and 9 genes.
The model file names no subsystems; reactions are grouped by the subsystem or pathway that their identifiers have in BiGG, VMH, KEGG or MetaCyc, so a group may be only a fragment of its pathway.

reaction | equation | compartment | EC | gene rule | PMID
ACOAD1: Acyl-CoA dehydrogenase (butanoyl-CoA) | Crotonoyl-CoA + H+ + NADH -> Butanoyl-CoA + NAD+ | cytosol | 1.3.99.2 | WP_040774228.1 or WP_040774869.1 or WP_040778816.1 or WP_040784697.1 or WP_051023422.1 | -
ACOAD2: Acyl-CoA dehydrogenase (hexanoyl-CoA) | H+ + Trans-Hex-2-enoyl-CoA + NADH -> Hexanoyl-CoA (n-C6:0CoA) + NAD+ | cytosol | 1.3.1.44 | WP_040774869.1 or WP_040778816.1 or WP_040784697.1 | -
FACOAL140: Fatty acid  CoA ligase  tetradecanoate | ATP + CoA + Tetradecanoate (n-C14:0) -> AMP + Diphosphate + Tetradecanoyl-CoA (n-C14:0CoA) | cytosol | - | WP_040778195.1 or WP_040780672.1 or WP_040781060.1 or WP_083889835.1 | -